Organism: Leishmania tarentolae. Proteins placed by automatic annotation (unreviewed entries).

Sub-pathway: nicotinate D-ribonucleotide from nicotinate
Step 1 of 1: nicotinate phosphoribosyltransferase (EC 6.3.4.21). Genes: LtaPh_3310600 (A0A640KQ16)
  5-phospho-alpha-D-ribose 1-diphosphate + nicotinate + ATP + H2O = nicotinate beta-D-ribonucleotide + ADP + phosphate + diphosphate [RHEA:36163]

Sub-pathway: quinolinate from L-kynurenine
Step 2 of 3: kynureninase (EC 3.7.1.3). Genes: KYNU (LtaPh_2623900, A0A640KJU0)
  3-hydroxy-L-kynurenine + H2O = 3-hydroxyanthranilate + L-alanine + H(+) [RHEA:25143]
  L-kynurenine + H2O = anthranilate + L-alanine + H(+) [RHEA:16813]

Not placed at a step:
Other members. Genes: LtaPh_3217800 (A0A640KQV8)

Pathway: NAD(+) biosynthesis (cofactor biosynthesis) in Leishmania tarentolae.
